# Vesicle trafficking > post-Golgi trafficking > clathrin coated vesicle (CCV) machinery > CCV plasma membrane detachment

Organism: Oryza brachyantha
Source: MapMan bin assignment (PLAZA 5.0)

Vesicle trafficking > post-Golgi trafficking > clathrin coated vesicle (CCV) machinery > CCV plasma membrane detachment > dynamin (DRP2) (3):
- OB02G38860
- OB06G18610
- OB08G22700

Identifier: 22.3.1.9
Parent bin: Vesicle trafficking > post-Golgi trafficking > clathrin coated vesicle (CCV) machinery
Child terms with annotated genes: Vesicle trafficking > post-Golgi trafficking > clathrin coated vesicle (CCV) machinery > CCV plasma membrane detachment > dynamin (DRP2) (3)
